Peptidoglycan biosynthesis in Achromobacter anxifer

Class: Cell wall biogenesis. Proteins placed by automatic annotation (unreviewed entries).

Member: D-alanine--D-alanine ligase (EC 6.3.2.4). Genes: ddl (LMG26858_04943, A0A6S7ETN8)
  2 D-alanine + ATP = D-alanyl-D-alanine + ADP + phosphate + H(+) [RHEA:11224]
Member: UDP-N-acetylmuramate dehydrogenase (EC 1.3.1.98). Genes: murB (LMG26858_00161, A0A6S7BW28)
  UDP-N-acetyl-alpha-D-muramate + NADP(+) = UDP-N-acetyl-3-O-(1-carboxyvinyl)-alpha-D-glucosamine + NADPH + H(+) [RHEA:12248]
Member: glutamate racemase (EC 5.1.1.3). Genes: murI (LMG26858_05698, A0A6S7ESQ6)
  L-glutamate = D-glutamate [RHEA:12813]
Member: UDP-N-acetylmuramoyl-L-alanine--D-glutamate ligase (EC 6.3.2.9). Genes: murD (LMG26858_04947, A0A6S7EP62)
  UDP-N-acetyl-alpha-D-muramoyl-L-alanine + D-glutamate + ATP = UDP-N-acetyl-alpha-D-muramoyl-L-alanyl-D-glutamate + ADP + phosphate + H(+) [RHEA:16429]
Member: UDP-N-acetylglucosamine 1-carboxyvinyltransferase (EC 2.5.1.7). Genes: murA_2 (LMG26858_04187, A0A6S7E8F7)
  phosphoenolpyruvate + UDP-N-acetyl-alpha-D-glucosamine = UDP-N-acetyl-3-O-(1-carboxyvinyl)-alpha-D-glucosamine + phosphate [RHEA:18681]
Member: UDP-N-acetylmuramate--L-alanine ligase (EC 6.3.2.8). Genes: murC (LMG26858_04944, A0A6S7EJA9)
  UDP-N-acetyl-alpha-D-muramate + L-alanine + ATP = UDP-N-acetyl-alpha-D-muramoyl-L-alanine + ADP + phosphate + H(+) [RHEA:23372]
Member: UDP-N-acetylmuramoyl-L-alanyl-D-glutamate--2,6-diaminopimelate ligase (EC 6.3.2.13); UDP-N-acetylmuramoyl-tripeptide--D-alanyl-D-alanine ligase (EC 6.3.2.10). Genes: murE (LMG26858_04949, A0A6S7EJA5)
  UDP-N-acetyl-alpha-D-muramoyl-L-alanyl-D-glutamate + meso-2,6-diaminopimelate + ATP = UDP-N-acetyl-alpha-D-muramoyl-L-alanyl-gamma-D-glutamyl-meso-2,6-diaminopimelate + ADP + phosphate + H(+) [RHEA:23676]
  D-alanyl-D-alanine + UDP-N-acetyl-alpha-D-muramoyl-L-alanyl-gamma-D-glutamyl-meso-2,6-diaminopimelate + ATP = UDP-N-acetyl-alpha-D-muramoyl-L-alanyl-gamma-D-glutamyl-meso-2,6-diaminopimeloyl-D-alanyl-D-alanine + ADP + phosphate + H(+) [RHEA:28374]
Member: peptidoglycan glycosyltransferase (EC 2.4.99.28). Genes: mrcA_1 (LMG26858_00574, A0A6S7CAP4), mrcA_2 (LMG26858_02399, A0A6S7CU50), ftsW (LMG26858_04946, A0A6S7EKI6), pbpC (LMG26858_05805, A0A6S7ET05), mrdB (LMG26858_05453, A0A6S7ET62), mtgA (LMG26858_06277, A0A6S7EZA8)
  [GlcNAc-(1->4)-Mur2Ac(oyl-L-Ala-gamma-D-Glu-L-Lys-D-Ala-D-Ala)](n)-di-trans,octa-cis-undecaprenyl diphosphate + beta-D-GlcNAc-(1->4)-Mur2Ac(oyl-L-Ala-gamma-D-Glu-L-Lys-D-Ala-D-Ala)-di-trans,octa-cis-undecaprenyl diphosphate = [GlcNAc-(1->4)-Mur2Ac(oyl-L-Ala-gamma-D-Glu-L-Lys-D-Ala-D-Ala)](n+1)-di-trans,octa-cis-undecaprenyl diphosphate + di-trans,octa-cis-undecaprenyl diphosphate + H(+) [RHEA:23708]
Member: phospho-N-acetylmuramoyl-pentapeptide-transferase (EC 2.7.8.13). Genes: mraY (LMG26858_04948, A0A6S7ELH2)
  UDP-N-acetyl-alpha-D-muramoyl-L-alanyl-gamma-D-glutamyl-meso-2,6-diaminopimeloyl-D-alanyl-D-alanine + di-trans,octa-cis-undecaprenyl phosphate = di-trans,octa-cis-undecaprenyl diphospho-N-acetyl-alpha-D-muramoyl-L-alanyl-D-glutamyl-meso-2,6-diaminopimeloyl-D-alanyl-D-alanine + UMP [RHEA:28386]
Member: undecaprenyldiphospho-muramoylpentapeptide beta-N-acetylglucosaminyltransferase (EC 2.4.1.227). Genes: murG (LMG26858_04945, A0A6S7EP51)
  di-trans,octa-cis-undecaprenyl diphospho-N-acetyl-alpha-D-muramoyl-L-alanyl-D-glutamyl-meso-2,6-diaminopimeloyl-D-alanyl-D-alanine + UDP-N-acetyl-alpha-D-glucosamine = di-trans,octa-cis-undecaprenyl diphospho-[N-acetyl-alpha-D-glucosaminyl-(1->4)]-N-acetyl-alpha-D-muramoyl-L-alanyl-D-glutamyl-meso-2,6-diaminopimeloyl-D-alanyl-D-alanine + UDP + H(+) [RHEA:31227]
Other members. Genes: dacC_1 (LMG26858_01093, A0A6S7CAF6), dacC_2 (LMG26858_03369, A0A6S7DSC9), murJ_2 (LMG26858_04872, A0A6S7EKL6), penA (LMG26858_04950, A0A6S7EMW4), mrdA (LMG26858_05452, A0A6S7ER67)
